Amino acid metabolism > biosynthesis > glutamate family > glutamate-derived amino acids > ornithine > N-acetylglutamate-5-phosphate reductase
Ananas comosus, MapMan bin assignment (PLAZA 5.0)

Identifier: 4.1.1.1.1.3
Parent bin: Amino acid metabolism > biosynthesis > glutamate family > glutamate-derived amino acids > ornithine

Genes assigned to this bin (2):
- LOC109712280 (probable N-acetyl-gamma-glutamyl-phosphate reductase, chloroplastic)
- LOC109722501 (probable N-acetyl-gamma-glutamyl-phosphate reductase, chloroplastic)
